NAD(+) biosynthesis in Aquabacterium olei

Class: Cofactor biosynthesis. Proteins placed by automatic annotation (unreviewed entries).

Sub-pathway: deamido-NAD(+) from nicotinate D-ribonucleotide
Step 1 of 1: nicotinate-nucleotide adenylyltransferase (EC 2.7.7.18). Genes: nadD (DEH84_04995, A0A2U8FPG1)
  nicotinate beta-D-ribonucleotide + ATP + H(+) = deamido-NAD(+) + diphosphate [RHEA:22860]

Sub-pathway: NAD(+) from deamido-NAD(+) (L-Gln route)
Step 1 of 1: NAD(+) synthase (glutamine-hydrolyzing) (EC 6.3.5.1). Genes: nadE (DEH84_11505, A0A2U8FU77)
  deamido-NAD(+) + L-glutamine + ATP + H2O = L-glutamate + AMP + diphosphate + NAD(+) + H(+) [RHEA:24384]

Sub-pathway: iminoaspartate from L-aspartate (oxidase route)
Step 1 of 1: L-aspartate oxidase (EC 1.4.3.16). Genes: DEH84_10580 (A0A2U8FRX8)
  L-aspartate + O2 = iminosuccinate + H2O2 [RHEA:25876]

Sub-pathway: quinolinate from iminoaspartate
Step 1 of 1: quinolinate synthase (EC 2.5.1.72). Genes: DEH84_10565 (A0A2U8FS23)
  iminosuccinate + dihydroxyacetone phosphate = quinolinate + phosphate + 2 H2O + H(+) [RHEA:25888]

Not placed at a step:
Other members. Genes: DEH84_10570 (A0A2U8FS35)
